Organism: Brachypodium distachyon
Source: MapMan bin assignment (PLAZA 5.0)

Genes assigned to this bin (37):
LOC100820967, LOC100820980, LOC100821907, LOC100822438, LOC100823656, LOC100824577, LOC100824973, LOC100825148, LOC100825734, LOC100827242, LOC100827774, LOC100828493, LOC100830049, LOC100830193, LOC100830231, LOC100830874, LOC100831868, LOC100833247, LOC100833943, LOC100835412, LOC100835684, LOC100835811, LOC100836874, LOC100837126, LOC100837191,
LOC100837800, LOC100838731, LOC100839731, LOC100840508, LOC100843482, LOC100844571, LOC100845092, LOC100845400, LOC100845701, LOC104581253, LOC104584038, LOC106865399

MapMan bin: Protein homeostasis > ubiquitin-proteasome system > ubiquitin-fold protein conjugation > ubiquitin conjugation (ubiquitylation) > ubiquitin-ligase E3 activities > RING-domain E3 ligase activities > RING-HC-class E3 ligase
Identifier: 19.2.2.1.4.3.2
Parent bin: Protein homeostasis > ubiquitin-proteasome system > ubiquitin-fold protein conjugation > ubiquitin conjugation (ubiquitylation) > ubiquitin-ligase E3 activities > RING-domain E3 ligase activities
